Coenzyme metabolism > NAD/NADP biosynthesis > de-novo pathway
Triticum dicoccoides, MapMan bin assignment (PLAZA 5.0)

Identifier: 7.9.1
Parent bin: Coenzyme metabolism > NAD/NADP biosynthesis
Child terms with annotated genes: Coenzyme metabolism > NAD/NADP biosynthesis > de-novo pathway > aspartate oxidase (2); Coenzyme metabolism > NAD/NADP biosynthesis > de-novo pathway > quinolinate synthase (2); Coenzyme metabolism > NAD/NADP biosynthesis > de-novo pathway > quinolinate phosphoribosyl transferase (2)

Coenzyme metabolism > NAD/NADP biosynthesis > de-novo pathway > aspartate oxidase (2):
LOC119315038, LOC119322899

Coenzyme metabolism > NAD/NADP biosynthesis > de-novo pathway > quinolinate synthase (2):
TRIDC5AG017540, TRIDC5BG019220

Coenzyme metabolism > NAD/NADP biosynthesis > de-novo pathway > quinolinate phosphoribosyl transferase (2):
- TRIDC5BG056190
- TRIDC5AG051860
